A KEGG organism pathway
Organism: Pyxicephalus adspersus (African bullfrog) (Eukaryotes > Animals > Amphibians > Anura)
Derived from the reference map by orthology, which does not show that the pathway is active here.
Only part of this genome's gene assignments is listed here.

Interactions and regulation (reference wiring, genes placed by orthology):
- Key: -> activation, -| inhibition, => induced expression, =| repressed expression, --- binding, -+- dissociation, ..> indirect effect, -/- lost interaction, ... state change.
- 140338376 [CDH1]/140338377 [CDH1] -> CTNNB1
- CTNNB1 is linked to CTNNA1/CTNNA2 and ARHGAP10 (relation type not given)
- ARHGAP10 -> ACTG1/140335847 [ACTB_G1]
- CBL ubiquitinates MET
- MET phosphorylates GAB1
- GAB1 -> PIK3R2 group (PIK3R2, PIK3R1, PIK3R3, PIK3CB, PIK3CA, PIK3CD); CRKL/CRK
- PIK3R2 group -> CDC42
- CDC42 -> WASL
- WASL -> ACTR2 group (ACTR2, ACTR3, ARPC5, ARPC5L, ARPC4, ARPC3, ARPC2, 140335875 [ARPC1A_B])
- ACTR2 group -> ACTG1/140335847 [ACTB_G1]
- CRKL/CRK -> 140339922 [DOCK1]
- 140339922 [DOCK1] -> RAC1
- RAC1 -> WASF1/WASF2
- WASF1/WASF2 -> ACTR2 group
- SRC -> CTTN/140324261 [CTTN]; PTK2
- CTTN/140324261 [CTTN] -> DNM3/DNM1/DNM2
- PTK2 -> BCAR1
- BCAR1 phosphorylates PXN
- PXN -> ACTG1/140335847 [ACTB_G1]
- FN1 -> ITGA5/ITGB1
- ITGA5/ITGB1 -> ILK
- ILK phosphorylates PXN
- ARHGEF26 -> RHOG/140344511 [RHOG]
- RHOG/140344511 [RHOG] -> ELMO1/ELMO2/ELMO3
- ELMO1/ELMO2/ELMO3 -> 140339922 [DOCK1]
- RHOA/RHOC/140342957 [RHOA] -> ACTG1/140335847 [ACTB_G1]
- VCL -> ACTG1/140335847 [ACTB_G1]

Genes:
- PIK3CB (140328267): phosphatidylinositol-4,5-bisphosphate 3-kinase catalytic subunit alpha/beta/delta [K00922; EC 2.7.1.153]
- PIK3CA (140329756): phosphatidylinositol-4,5-bisphosphate 3-kinase catalytic subunit alpha/beta/delta [K00922; EC 2.7.1.153]
- PIK3CD (140341327): phosphatidylinositol-4,5-bisphosphate 3-kinase catalytic subunit alpha/beta/delta [K00922; EC 2.7.1.153]
- DNM3 (140336675): dynamin 1/3 [K01528; EC 3.6.5.5]
- DNM1 (140343699): dynamin 1/3 [K01528; EC 3.6.5.5]
- CTNNB1 (140331338): catenin beta 1 [K02105]
- PIK3R2 (140326491): phosphoinositide-3-kinase regulatory subunit alpha/beta/delta [K02649]
- PIK3R1 (140334169): phosphoinositide-3-kinase regulatory subunit alpha/beta/delta [K02649]
- PIK3R3 (140336280): phosphoinositide-3-kinase regulatory subunit alpha/beta/delta [K02649]
- RAC1 (140335932): Ras-related C3 botulinum toxin substrate 1 [K04392]
- CDC42 (140340749): cell division control protein 42 [K04393]
- CRKL (140333719): C-crk adapter molecule crk [K04438]
- CRK (140343065): C-crk adapter molecule crk [K04438]
- RHOA (140336869): Ras homolog gene family, member A [K04513]
- RHOC (140340526): Ras homolog gene family, member A [K04513]
- 140342957: Ras homolog gene family, member A [K04513]
- CLTA (140326184): clathrin light chain A [K04644]
- CLTB (140323736): clathrin light chain B [K04645]
- 140333749: clathrin heavy chain [K04646]
- CLTC (140335001): clathrin heavy chain [K04646]
- CBL (140341463): E3 ubiquitin-protein ligase CBL [K04707; EC 2.3.2.27]
- MET (140324015): proto-oncogene tyrosine-protein kinase Met [K05099; EC 2.7.10.1]
- 140338376: cadherin 1, type 1, E-cadherin [K05689]
- 140338377: cadherin 1, type 1, E-cadherin [K05689]
- CTNNA1 (140323581): catenin alpha [K05691]
- CTNNA2 (140327513): catenin alpha [K05691]
- ACTG1 (140325586): actin beta/gamma 1 [K05692]
- 140335847: actin beta/gamma 1 [K05692]
- VCL (140339570): vinculin [K05700]
- SRC (140325738): tyrosine-protein kinase Src [K05704; EC 2.7.10.2]
- FN1 (140335695): (RefSeq) fibronectin isoform X1 [K05717]
- ITGB1 (140331555): integrin beta-1 isoform X1 [K05719]
- PTK2 (140330478): focal adhesion kinase 1 [K05725; EC 2.7.10.2]
- BCAR1 (140338612): breast cancer anti-estrogen resistance 1 [K05726]
- WASF2 (140337581): WAS protein family, member 2 [K05748]
- WASF1 (140328867): WAS protein family, member 1 [K05753]
- ARPC5 (140336570): actin related protein 2/3 complex, subunit 5 [K05754]
- ARPC5L (140344599): actin related protein 2/3 complex, subunit 5 [K05754]
- ARPC4 (140337118): actin related protein 2/3 complex, subunit 4 [K05755]
- ARPC3 (140333887): actin related protein 2/3 complex, subunit 3 [K05756]
- 140335875: actin-related protein 2/3 complex subunit 1A-B [K05757]
- ARPC2 (140335393): actin related protein 2/3 complex, subunit 2 [K05758]
- PXN (140333662): paxillin [K05760]
- 140324261: cortactin [K06106]
- CTTN (140338050): cortactin [K06106]
- ILK (140323651): integrin-linked kinase [K06272; EC 2.7.11.1]
- CAV1 (140324014): caveolin 1 [K06278]
- SHC1 (140342653): SHC-transforming protein 1 [K06279]
- ITGA5 (140327137): integrin alpha 5 [K06484]
- RHOG (140323130): Ras homolog gene family, member G [K07863]
- 140344511: Ras homolog gene family, member G [K07863]
- GAB1 (140326880): GRB2-associated-binding protein 1 [K09593]
- ELMO1 (140331296): engulfment and cell motility protein 1 [K12366]
- CAV2 (140324013): caveolin 2 [K12958]
- 140343256: caveolin 2 [K12958]
- 140344241: caveolin 3 [K12959]
- 140339922: dedicator of cytokinesis protein 1 [K13708]
- MAD2L2 (140341324): mitotic spindle assembly checkpoint protein MAD2B [K13728]
- ARHGAP10 (140326897): Rho GTPase-activating protein 10 [K13736]
- CD2AP (140328096): CD2-associated protein [K13738]
- ARHGEF26 (140328406): Rho guanine nucleotide exchange factor 26 [K13744]
- SEPTIN9 (140325789): septin 3/9/12 [K16938]
- SEPTIN12 (140334741): septin 3/9/12 [K16938]
- SEPTIN8 (140323625): septin 6/8/11 [K16939]
- SEPTIN11 (140326667): septin 6/8/11 [K16939]
- SEPTIN6 (140344486): septin 6/8/11 [K16939]
- SEPTIN2 (140328320): septin 2 [K16942]
- 140333774: septin 2 [K16942]
- ACTR2 (140329348): actin-related protein 2 [K17260]
- SHC2 (140326289): SHC-transforming protein 2 [K17447]
- SHC3 (140333377): SHC-transforming protein 3 [K17448]
- SHC4 (140324482): SHC-transforming protein 4 [K17449]
- ACTR3 (140335307): actin-related protein 3 [K18584]
- ELMO2 (140325762): engulfment and cell motility protein 2 [K18985]
- ELMO3 (140337862): engulfment and cell motility protein 3 [K19241]
- DNM2 (140322322): dynamin 2 [K23484; EC 3.6.5.5]
- WASL (140324037): neural Wiskott-Aldrich syndrome protein [K23612]

The pathway described above: Bacterial invasion of epithelial cells - Pyxicephalus adspersus (African bullfrog)
KEGG pathway pads05100
Class: Human Diseases > Infectious disease: bacterial

Many pathogenic bacteria can invade phagocytic and non-phagocytic cells and colonize them intracellularly, then become disseminated to other cells. Invasive bacteria induce their own uptake by non-phagocytic host cells (e.g. epithelial cells) using two mechanisms referred to as zipper model and trigger model. Listeria, Staphylococcus, Streptococcus, and Yersinia are examples of bacteria that enter using the zipper model. These bacteria express proteins on their surfaces that interact with cellular receptors, initiating signalling cascades that result in close apposition of the cellular membrane around the entering bacteria. Shigella and Salmonella are the examples of bacteria entering cells using the trigger model. These bacteria use type III secretion systems to inject protein effectors that interact with the actin cytoskeleton.
